Target: Stil
Organism: Mus musculus (translated from human by orthology)
Identifier: Q60988
Protein name: SCL-interrupting locus protein homolog

Regulation collected from pathway and interaction resources:
1. Phosphorylation at Ser1083 by Plk1 [PhosphoSite]
2. Phosphorylation at Ser1091 by Plk4 [PhosphoSite, REACH, RLIMS-P, Sparser; PMID 25342035, 26101219, 27112295, 33280275]; Plk1 [PhosphoSite]